Molybdopterin biosynthesis in Hyaloscypha variabilis F

Class: Cofactor biosynthesis. Proteins placed by automatic annotation (unreviewed entries).

Member: molybdopterin synthase (EC 2.8.1.12). Genes: cnxH (L207DRAFT_462011, A0A2J6RL19)
  2 [molybdopterin-synthase sulfur-carrier protein]-C-terminal-Gly-aminoethanethioate + cyclic pyranopterin phosphate + H2O = molybdopterin + 2 [molybdopterin-synthase sulfur-carrier protein]-C-terminal Gly-Gly + 2 H(+) [RHEA:26333]
Member: molybdopterin molybdotransferase (EC 2.10.1.1); molybdopterin adenylyltransferase (EC 2.7.7.75). Genes: L207DRAFT_465716 (A0A2J6RC57)
  adenylyl-molybdopterin + molybdate = Mo-molybdopterin + AMP + H(+) [RHEA:35047]
  molybdopterin + ATP + H(+) = adenylyl-molybdopterin + diphosphate [RHEA:31331]
Member: molybdopterin-synthase adenylyltransferase (EC 2.7.7.80); molybdopterin synthase sulfurtransferase (EC 2.8.1.11). Genes: uba4 (L207DRAFT_489374, A0A2J6RLY3)
  [molybdopterin-synthase sulfur-carrier protein]-C-terminal Gly-Gly + ATP + H(+) = [molybdopterin-synthase sulfur-carrier protein]-C-terminal Gly-Gly-AMP + diphosphate [RHEA:43616]
  [molybdopterin-synthase sulfur-carrier protein]-C-terminal Gly-Gly-AMP + S-sulfanyl-L-cysteinyl-[cysteine desulfurase] + AH2 = [molybdopterin-synthase sulfur-carrier protein]-C-terminal-Gly-aminoethanethioate + L-cysteinyl-[cysteine desulfurase] + A + AMP + 2 H(+) [RHEA:48612]
Member: GTP 3',8-cyclase (EC 4.1.99.22). Genes: L207DRAFT_515478 (A0A2J6REV1)
  GTP + AH2 + S-adenosyl-L-methionine = (8S)-3',8-cyclo-7,8-dihydroguanosine 5'-triphosphate + 5'-deoxyadenosine + L-methionine + A + H(+) [RHEA:49576]
Other members. Genes: L207DRAFT_515480 (A0A2J6REW4), cnxG (L207DRAFT_512687, A0A2J6RMH9)
